2-deoxy-D-ribose 1-phosphate degradation in Mesobacillus boroniphilus JCM 21738

Class: Carbohydrate degradation. Proteins placed by automatic annotation (unreviewed entries).

Sub-pathway: D-glyceraldehyde 3-phosphate and acetaldehyde from 2-deoxy-alpha-D-ribose 1-phosphate
Step 2 of 2: deoxyribose-phosphate aldolase (EC 4.1.2.4). Genes: deoC (JCM21738_4416, W4RTM3)
  2-deoxy-D-ribose 5-phosphate = D-glyceraldehyde 3-phosphate + acetaldehyde [RHEA:12821]
